Protein translocation > chloroplast > outer envelope insertion system
Erigeron canadensis, MapMan bin assignment (PLAZA 5.0)

Identifier: 23.1.1
Parent bin: Protein translocation > chloroplast
Child terms with annotated genes: Protein translocation > chloroplast > outer envelope insertion system > chaperone (AKR2) (2)

Protein translocation > chloroplast > outer envelope insertion system > chaperone (AKR2) (2):
ECA240G4174 ECA234G3511
